Organism: Setaria viridis
Source: MapMan bin assignment (PLAZA 5.0)

Component VPS20 (1):
LOC117842714

Component VPS32/SNF7 (5):
LOC117864187, LOC117834023, LOC117839356, LOC117856120, LOC117852180

Component VPS2/CHMP2 (4):
- LOC117835713 (vacuolar protein sorting-associated protein 2 homolog 2)
- LOC117839139 (vacuolar protein sorting-associated protein 2 homolog 3)
- LOC117841973 (vacuolar protein sorting-associated protein 2 homolog 1)
- LOC117866195 (vacuolar protein sorting-associated protein 2 homolog 1)

Component VPS24 (2):
LOC117843646 Sevir.2G325700

Associated component VPS46/CHMP1 (1):
LOC117852694

Associated component VPS60 (2):
- Sevir.5G066800
- LOC117847094 (vacuolar protein sorting-associated protein 60.1)

Associated component FREE1 (2):
LOC117854176 LOC117844637

MapMan bin: Vesicle trafficking > endocytic trafficking > ESCRT-mediated sorting > ESCRT-III complex
Identifier: 22.4.1.3
Parent bin: Vesicle trafficking > endocytic trafficking > ESCRT-mediated sorting
Child terms with annotated genes: Vesicle trafficking > endocytic trafficking > ESCRT-mediated sorting > ESCRT-III complex > component VPS20 (1); Vesicle trafficking > endocytic trafficking > ESCRT-mediated sorting > ESCRT-III complex > component VPS32/SNF7 (5); Vesicle trafficking > endocytic trafficking > ESCRT-mediated sorting > ESCRT-III complex > component VPS2/CHMP2 (4); Vesicle trafficking > endocytic trafficking > ESCRT-mediated sorting > ESCRT-III complex > component VPS24 (2); Vesicle trafficking > endocytic trafficking > ESCRT-mediated sorting > ESCRT-III complex > associated component VPS46/CHMP1 (1); Vesicle trafficking > endocytic trafficking > ESCRT-mediated sorting > ESCRT-III complex > associated component VPS60 (2); Vesicle trafficking > endocytic trafficking > ESCRT-mediated sorting > ESCRT-III complex > associated component FREE1 (2)
